MapMan bin: Protein homeostasis > ubiquitin-proteasome system > 26S proteasome > 19S regulatory particle > ATPase components > regulatory component RPT5
Species: Medicago truncatula
Database: MapMan bin assignment (PLAZA 5.0)
Identifier: 19.2.5.2.1.5
Parent bin: Protein homeostasis > ubiquitin-proteasome system > 26S proteasome > 19S regulatory particle > ATPase components

Genes assigned to this bin (2):
- Medtr1g083330
- Medtr4g033235
